MapMan bin: Coenzyme metabolism > chlorophyll metabolism > chlorophyll biosynthesis > Mg-protoporphyrin IX O-methyltransferase (CHLM)
Species: Trochodendron aralioides
Database: MapMan bin assignment (PLAZA 5.0)
Identifier: 7.13.1.2
Parent bin: Coenzyme metabolism > chlorophyll metabolism > chlorophyll biosynthesis

Genes assigned to this bin (1):
- TAR475G0005
